Organism: Limnobaculum parvum. Proteins placed by automatic annotation (unreviewed entries).

Sub-pathway: 4-amino-4-deoxy-alpha-L-arabinose undecaprenyl phosphate from UDP-4-deoxy-4-formamido-beta-L-arabinose and undecaprenyl phosphate
Step 1 of 2: undecaprenyl-phosphate 4-deoxy-4-formamido-L-arabinose transferase (EC 2.4.2.53). Genes: arnC (HYN51_11415, A0A2Y9U001)
  UDP-4-deoxy-4-formamido-beta-L-arabinose + di-trans,octa-cis-undecaprenyl phosphate = 4-deoxy-4-formamido-alpha-L-arabinopyranosyl di-trans,octa-cis-undecaprenyl phosphate + UDP [RHEA:27722]
Step 2 of 2: 4-deoxy-4-formamido-L-arabinose-phosphoundecaprenol deformylase (EC 3.5.1.n3). Genes: arnD (HYN51_11425, A0A2Y9TZU8)
  4-deoxy-4-formamido-alpha-L-arabinopyranosyl di-trans,octa-cis-undecaprenyl phosphate + H2O = 4-amino-4-deoxy-alpha-L-arabinopyranosyl di-trans,octa-cis-undecaprenyl phosphate + formate [RHEA:27734]

Pathway: 4-amino-4-deoxy-alpha-L-arabinose undecaprenyl phosphate biosynthesis (glycolipid biosynthesis) in Limnobaculum parvum.
